One subsystem of EMBL GEMs Ilumatobacter nonamiensis YM16 303, a genome-scale metabolic model of Ilumatobacter nonamiensis YM16 303: 7 reactions and 8 genes.
The model file names no subsystems; reactions are grouped by the subsystem or pathway that their identifiers have in BiGG, VMH, KEGG or MetaCyc, so a group may be only a fragment of its pathway.

1. 3-hydroxyacyl-CoA dehydratase (3-hydroxyisobutyryl-CoA) (mitochondria), EC 4.2.1.17
   H2O + 2-Methylprop-2-enoyl-CoA -> (S)-3-Hydroxyisobutyryl-CoA  (cytosol)

2. 2 Methylprop 2 enoyl CoA  2 Methylbut 2 enoyl CoA, EC 4.2.1.17
   H2O + Trans-2-Methylbut-2-enoyl-CoA <-> (S)-3-Hydroxy-2-methylbutyryl-CoA  (cytosol)
   Genes: WP_040496405.1 or WP_083915160.1

3. 3 hydroxyacyl CoA dehydrogenase  2 Methylacetoacetyl CoA, EC 1.1.1.35
   Nicotinamide adenine dinucleotide + (S)-3-Hydroxy-2-methylbutyryl-CoA <-> H+ + Nicotinamide adenine dinucleotide - reduced + 2-Methyl-3-acetoacetyl-CoA  (cytosol)

4. 2-Methylacetyl-CoA thiolase, EC 2.3.1.9
   Coenzyme A + 2-Methyl-3-acetoacetyl-CoA -> Acetyl-CoA + Propanoyl-CoA  (cytosol)
   Genes: WP_040491496.1 or WP_040494486.1

5. 2-oxoisovalerate dehydrogenase (acylating; 4-methyl-2-oxopentaoate), EC 1.2.1.25
   4-Methyl-2-oxopentanoate + Coenzyme A + Nicotinamide adenine dinucleotide -> CO2 + Nicotinamide adenine dinucleotide - reduced + Isovaleryl-CoA  (cytosol)
   Genes: WP_040491987.1 and WP_040493650.1 and WP_040493652.1 and WP_040493682.1

6. 2-oxoisovalerate dehydrogenase (acylating; 3-methyl-2-oxobutanoate), EC 1.2.1.25
   3-Methyl-2-oxobutanoate + Coenzyme A + Nicotinamide adenine dinucleotide -> CO2 + Nicotinamide adenine dinucleotide - reduced + Isobutyryl-CoA  (cytosol)
   Genes: WP_040491987.1 and WP_040493650.1 and WP_040493652.1 and WP_040493682.1

7. 2-oxoisovalerate dehydrogenase (acylating; 3-methyl-2-oxopentanoate), EC 1.2.1.25
   (S)-3-Methyl-2-oxopentanoate + Coenzyme A + Nicotinamide adenine dinucleotide -> CO2 + Nicotinamide adenine dinucleotide - reduced + 2-Methylbutanoyl-CoA  (cytosol)
   Genes: WP_040491987.1 and WP_040493650.1 and WP_040493652.1 and WP_040493682.1

Subsystem: Valine, leucine and isoleucine degradation